A KEGG organism pathway
Organism: Collinsella sp. zg1085 (Prokaryotes > Bacteria > Actinomycetota > Collinsella)
Genes are placed on KEGG's reference pathway by orthology. The organism may not use every step.

## Reaction sequence 1
1. D-Fructose 6-phosphate => D-Glucosamine 6-phosphate. L-Glutamine + D-Fructose 6-phosphate <=> L-Glutamate + D-Glucosamine 6-phosphate (R00768, EC 2.6.1.16). Catalysed by glutamine---fructose-6-phosphate transaminase (isomerizing): glmS (KPC83_00860).
2. D-Glucosamine 6-phosphate <=> alpha-D-Glucosamine 1-phosphate. alpha-D-Glucosamine 1-phosphate <=> D-Glucosamine 6-phosphate (R02060, EC 5.4.2.10). Catalysed by phosphoglucosamine mutase: KPC83_06220.
3. alpha-D-Glucosamine 1-phosphate => N-Acetyl-alpha-D-glucosamine 1-phosphate. Acetyl-CoA + alpha-D-Glucosamine 1-phosphate <=> CoA + N-Acetyl-alpha-D-glucosamine 1-phosphate (R05332, EC 2.3.1.157). Catalysed by bifunctional UDP-N-acetylglucosamine pyrophosphorylase / glucosamine-1-phosphate N-acetyltransferase: glmU (KPC83_06795).
4. N-Acetyl-alpha-D-glucosamine 1-phosphate => UDP-N-acetyl-alpha-D-glucosamine. UTP + N-Acetyl-alpha-D-glucosamine 1-phosphate <=> Diphosphate + UDP-N-acetyl-alpha-D-glucosamine (R00416, EC 2.7.7.23). Catalysed by bifunctional UDP-N-acetylglucosamine pyrophosphorylase / glucosamine-1-phosphate N-acetyltransferase: glmU.
5. UDP-N-acetyl-alpha-D-glucosamine => UDP-N-acetyl-3-(1-carboxyvinyl)-D-glucosamine. Phosphoenolpyruvate + UDP-N-acetyl-alpha-D-glucosamine <=> UDP-N-acetyl-3-(1-carboxyvinyl)-D-glucosamine + Orthophosphate (R00660, EC 2.5.1.7). Catalysed by UDP-N-acetylglucosamine 1-carboxyvinyltransferase: murA (KPC83_00760).
6. UDP-N-acetyl-3-(1-carboxyvinyl)-D-glucosamine => UDP-N-acetylmuramate. UDP-N-acetylmuramate + NAD+ <=> UDP-N-acetyl-3-(1-carboxyvinyl)-D-glucosamine + NADH + H+ (R03191, EC 1.3.1.98). Catalysed by UDP-N-acetylmuramate dehydrogenase: murB (KPC83_00815), murB (KPC83_02610). Alternatively: UDP-N-acetylmuramate + NADP+ <=> UDP-N-acetyl-3-(1-carboxyvinyl)-D-glucosamine + NADPH + H+ (R03192, EC 1.3.1.98). Catalysed by UDP-N-acetylmuramate dehydrogenase: murB.

## Reaction sequence 2
1. alpha-D-Glucose => alpha-D-Glucose 6-phosphate. ATP + alpha-D-Glucose <=> ADP + alpha-D-Glucose 6-phosphate (R01786, EC 2.7.1.2). Catalysed by glucokinase: KPC83_06545.
2. alpha-D-Glucose 6-phosphate <=> D-Glucose 1-phosphate. D-Glucose 1-phosphate <=> alpha-D-Glucose 6-phosphate (R00959, EC 5.4.2.2). Catalysed by phosphoglucomutase: KPC83_00890.
3. D-Glucose 1-phosphate <=> UDP-glucose. UTP + D-Glucose 1-phosphate <=> Diphosphate + UDP-glucose (R00289, EC 2.7.7.9). Catalysed by UTP--glucose-1-phosphate uridylyltransferase: KPC83_05610.

## Reaction sequence 3
1. alpha-D-Galactose => alpha-D-Galactose 1-phosphate. ATP + alpha-D-Galactose <=> ADP + alpha-D-Galactose 1-phosphate (R01092, EC 2.7.1.6). Catalysed by galactokinase: KPC83_06275.
2. alpha-D-Galactose 1-phosphate <=> UDP-alpha-D-galactose. UDP-glucose + alpha-D-Galactose 1-phosphate <=> D-Glucose 1-phosphate + UDP-alpha-D-galactose (R00955, EC 2.7.7.12). Catalysed by UDPglucose--hexose-1-phosphate uridylyltransferase: KPC83_06280.

## Reaction sequence 4
1. UDP-glucose <=> UDP-alpha-D-galactose (R00291, EC 5.1.3.2). Catalysed by UDP-glucose 4-epimerase: galE (KPC83_00790).
2. UDP-alpha-D-galactose <=> UDP-alpha-D-galactofuranose (R00505, EC 5.4.99.9). Catalysed by UDP-galactopyranose mutase: glf (KPC83_03060).

## Further reactions
  D-Fructose 6-phosphate <=> D-Mannose 6-phosphate. D-Mannose 6-phosphate <=> D-Fructose 6-phosphate (R00772, EC 5.3.1.8). Catalysed by mannose-6-phosphate isomerase: KPC83_05995.
  D-Glucosamine 6-phosphate => D-Fructose 6-phosphate. D-Glucosamine 6-phosphate + H2O <=> D-Fructose 6-phosphate + Ammonia (R00765, EC 3.5.99.6). Catalysed by glucosamine-6-phosphate deaminase: nagB (KPC83_06210).
  N-Acetyl-D-glucosamine 6-phosphate => D-Glucosamine 6-phosphate. N-Acetyl-D-glucosamine 6-phosphate + H2O <=> D-Glucosamine 6-phosphate + Acetate (R02059, EC 3.5.1.25). Catalysed by N-acetylglucosamine-6-phosphate deacetylase: nagA (KPC83_06290).
  N-Acetyl-D-glucosamine => N-Acetyl-D-glucosamine 6-phosphate. Protein N(pi)-phospho-L-histidine + N-Acetyl-D-glucosamine <=> Protein histidine + N-Acetyl-D-glucosamine 6-phosphate (R05199, EC 2.7.1.193). Catalysed by sugar PTS system EIIA component: KPC83_06005.
  Chitobiose => N-Acetyl-D-glucosamine. Chitobiose + H2O <=> 2 N-Acetyl-D-glucosamine (R00022, EC 3.2.1.52). Catalysed by hexosaminidase: KPC83_07050.
  N-Acetylmuramate => N-Acetylmuramic acid 6-phosphate. N-Acetylmuramate + Protein N(pi)-phospho-L-histidine <=> N-Acetylmuramic acid 6-phosphate + Protein histidine (R08559, EC 2.7.1.192). Catalysed by sugar PTS system EIIA component: KPC83_06005.
  alpha-D-Glucose 6-phosphate <=> beta-D-Fructose 6-phosphate (R02740, EC 5.3.1.9). Catalysed by glucose-6-phosphate isomerase: pgi (KPC83_03330).
  alpha-D-Glucose 6-phosphate <=> D-Fructose 6-phosphate (R13199, EC 5.3.1.9). Catalysed by glucose-6-phosphate isomerase: pgi.
  D-Glucose 1-phosphate <=> ADP-glucose. ATP + D-Glucose 1-phosphate <=> Diphosphate + ADP-glucose (R00948, EC 2.7.7.27). Catalysed by glucose-1-phosphate adenylyltransferase: KPC83_04630, glgD (KPC83_04635).
  UDP-L-arabinose <=> UDP-L-arabinofuranose (R09009, EC 5.4.99.9). Catalysed by UDP-galactopyranose mutase: glf.
  D-Mannose => D-Mannose 6-phosphate. Protein N(pi)-phospho-L-histidine + D-Mannose <=> Protein histidine + D-Mannose 6-phosphate (R02630, EC 2.7.1.191). Catalysed by mannose PTS system EIIA component: KPC83_05480; mannose PTS system EIIAB component: KPC83_01225; mannose PTS system EIIC component: KPC83_01230.
  D-Glucose => alpha-D-Glucose 6-phosphate. Protein N(pi)-phospho-L-histidine + D-Glucose <=> Protein histidine + alpha-D-Glucose 6-phosphate (R02738, EC 2.7.1.199). Catalysed by sugar PTS system EIIA component: KPC83_06005.

This pathway is Amino sugar and nucleotide sugar metabolism - Collinsella sp. zg1085.
KEGG pathway coll00520
Class: Metabolism > Glycan biosynthesis and metabolism

## Modules complete in this genome
  UDP-Glc biosynthesis, Glc => UDP-Glc (M00549)
  UDP-Gal biosynthesis, Gal => UDP-Gal (M00554)
  UDP-GlcNAc biosynthesis, prokaryotes, Fru-6P => UDP-GlcNAc (M00909)
  UDP-MurNAc biosynthesis, Fru-6P => UDP-MurNAc (M00995)
  UDP-Galf biosynthesis, UDP-Glc => UDP-Galf (M01004)
